Organism: Sediminicola luteus. Proteins placed by automatic annotation (unreviewed entries).

Member: 3-hydroxyacyl-CoA dehydrogenase (EC 1.1.1.35). Genes: B7P33_19145 (A0A2A4G0E6), B7P33_10720 (A0A2A4G5N9), B7P33_01640 (A0A2A4GDI1)
  a (3S)-3-hydroxyacyl-CoA + NAD(+) = a 3-oxoacyl-CoA + NADH + H(+) [RHEA:22432]

Pathway: fatty acid beta-oxidation (lipid metabolism) in Sediminicola luteus.
